Organism: Oryza nivara
Source: OnivaraCyc enzyme list, placed on PMN pathways by enzyme name (computationally predicted pathway/genome database)

Reaction steps:
1. H+ + 2 pyruvate => (S)-2-acetolactate + CO2 (EC 2.2.1.6)
   enzyme: acetolactate synthase, encoded by ONIVA02G26440, ONIVA11G08760, ONIVA10G07240, ONIVA04G08440, ONIVA04G08450, ONIVA06G31140
2. (S)-2-acetolactate + NADPH + H+ => (2R)-2,3-dihydroxy-3-methylbutanoate + NADP+ (EC 1.1.1.86)
   enzyme: (2R)-2,3-dihydroxy-3-methylbutanoate:NADP+ oxidoreductase (isomerizing), encoded by ONIVA05G28640, ONIVA01G28130, ONIVA02G03930, ONIVA01G07950
3. (2R)-2,3-dihydroxy-3-methylbutanoate => 3-methyl-2-oxobutanoate + H2O (EC 4.2.1.9)
   enzyme: 2,3-dihydroxy-isovalerate dehydratase, encoded by ONIVA08G26620
4. L-glutamate + 3-methyl-2-oxobutanoate <=> L-valine + 2-oxoglutarate (EC 2.6.1.42)
   no enzyme is linked to this step in the database

Genes (11): ONIVA02G26440, ONIVA11G08760, ONIVA10G07240, ONIVA04G08440, ONIVA04G08450, ONIVA06G31140, ONIVA05G28640, ONIVA01G28130, ONIVA02G03930, ONIVA01G07950, ONIVA08G26620

The pathway described above is: L-valine biosynthesis

Identifier: VALSYN-PWY
Pathway class: L-valine Biosynthesis
Part of: superpathway of branched chain amino acid biosynthesis; superpathway of isoleucine and valine biosynthesis
Linked pathways: 3-methyl-2-oxobutanoate -> phosphopantothenate biosynthesis I -> L-alanine biosynthesis I -> L-leucine biosynthesis
Evidence in the reference record: experimental

Summary (from the reference record of this pathway):
All three branched-chain amino acids, leucine, isoleucine and valine, are essential amino acids, which human and animals must obtain from their diet. The biosynthesis pathways in plants are largely inferred from microbial pathways. Valine and leucine are both derived from pyruvate. Their biosynthesis shares the same initial steps. On the other hand, isoleucine is derived from threonine. However, the isoleucine biosynthesis pathway is almost parallel to valine biosynthesis, except for its first step which involves a threonine deaminase. These two pathways share four common enzymes, each enzyme has dual substrate specificity. Many steps in the branched-chain amino acid biosynthesis pathways are commercially significant targets for herbicides. They include threonine deaminase, acetolactate synthase, and ketol-acid reductoisomerase. This pathway occurs in plastids.
